# Coenzyme metabolism > iron-sulfur cluster assembly machinery > mitochondrial ISC system > export machinery

Organism: Miscanthus sinensis
Source: MapMan bin assignment (PLAZA 5.0)

Coenzyme metabolism > iron-sulfur cluster assembly machinery > mitochondrial ISC system > export machinery > transport protein (ATM) (2):
- Misin02G342700
- Misin01G364800

Coenzyme metabolism > iron-sulfur cluster assembly machinery > mitochondrial ISC system > export machinery > sulfhydryl oxidase (ERV1) (2):
- Misin01G443800
- Misin02G424100

Identifier: 7.11.2.3
Parent bin: Coenzyme metabolism > iron-sulfur cluster assembly machinery > mitochondrial ISC system
Child terms with annotated genes: Coenzyme metabolism > iron-sulfur cluster assembly machinery > mitochondrial ISC system > export machinery > transport protein (ATM) (2); Coenzyme metabolism > iron-sulfur cluster assembly machinery > mitochondrial ISC system > export machinery > sulfhydryl oxidase (ERV1) (2)
